Phosphatidylglycerol biosynthesis in Butyricicoccus porcorum

Class: Phospholipid metabolism. Proteins placed by automatic annotation (unreviewed entries).

Sub-pathway: phosphatidylglycerol from CDP-diacylglycerol
Step 1 of 2: CDP-diacylglycerol--glycerol-3-phosphate 1-phosphatidyltransferase (EC 2.7.8.5). Genes: CBW42_06080 (A0A252F3N4)
  a CDP-1,2-diacyl-sn-glycerol + sn-glycerol 3-phosphate = a 1,2-diacyl-sn-glycero-3-phospho-(1'-sn-glycero-3'-phosphate) + CMP + H(+) [RHEA:12593]
